# Protein biosynthesis > ribosome biogenesis > small ribosomal subunit (SSU) > SSU processome > pre-40S ribosomal subunit nuclear assembly > UtpA module > assembly factor (UTP10)

Organism: Erigeron canadensis
Source: MapMan bin assignment (PLAZA 5.0)

Genes assigned to this bin (1):
- ECA233G0107

Identifier: 17.1.3.2.1.2.2
Parent bin: Protein biosynthesis > ribosome biogenesis > small ribosomal subunit (SSU) > SSU processome > pre-40S ribosomal subunit nuclear assembly > UtpA module
